Lipoprotein biosynthesis (signal peptide cleavage) in Salinispora tropica CNB-440

Class: Protein modification. Proteins placed by automatic annotation (unreviewed entries).

Other members. Genes: lspA (Strop_3202, A4XDN1)
